Pathway: Caffeine metabolism - Aureococcus anophagefferens
KEGG pathway aaf00232
Organism: Aureococcus anophagefferens (Eukaryotes > Protists > Stramenopiles > Pelagophytes)
Projected from a reference pathway through KEGG orthologs, so not all of it need apply to this organism.
Class: Metabolism > Biosynthesis of other secondary metabolites

## Reactions
* 1-Methylxanthine => 1-Methyluric acid. 1-Methylxanthine + H2O + Oxygen <=> 1-Methyluric acid + Hydrogen peroxide (R07942, EC 1.17.3.2). Catalysed by xanthine dehydrogenase/oxidase: AURANDRAFT_36810, AURANDRAFT_71657.
* 1,7-Dimethylxanthine => 1,7-Dimethyluric acid. 1,7-Dimethylxanthine + Oxygen + H2O <=> 1,7-Dimethyluric acid + Hydrogen peroxide (R07977, EC 1.17.3.2). Catalysed by xanthine dehydrogenase/oxidase: AURANDRAFT_36810, AURANDRAFT_71657.
* Theobromine => 3,7-Dimethyluric acid. Theobromine + H2O + Oxygen <=> 3,7-Dimethyluric acid + Hydrogen peroxide (R07978, EC 1.17.3.2). Catalysed by xanthine dehydrogenase/oxidase: AURANDRAFT_36810, AURANDRAFT_71657.
* 7-Methylxanthine => 7-Methyluric acid. 7-Methylxanthine + Oxygen + H2O <=> 7-Methyluric acid + Hydrogen peroxide (R07979, EC 1.17.3.2). Catalysed by xanthine dehydrogenase/oxidase: AURANDRAFT_36810, AURANDRAFT_71657.
